Threonine and Lysine Metabolism in Faecalibaculum rodentium Alo17
Subsystem of EMBL GEMs Faecalibaculum rodentium Alo17, a genome-scale metabolic model of Faecalibaculum rodentium Alo17. It holds 12 reactions and 16 genes.
The model file names no subsystems; reactions are grouped by the subsystem or pathway that their identifiers have in BiGG, VMH, KEGG or MetaCyc, so a group may be only a fragment of its pathway.

1. Aspartate kinase (ASPK), EC 2.7.2.4
   L-Aspartate + ATP <=> 4-Phospho-L-aspartate + ADP  (cytosol)
   Genes: aalo17_RS07870 [WP_067557879_1]

2. Aspartate-semialdehyde dehydrogenase (ASAD), EC 1.2.1.11
   L-Aspartate 4-semialdehyde + NADP+ + Phosphate <=> 4-Phospho-L-aspartate + H+ + NADPH  (cytosol)
   Genes: aalo17_RS07875 [WP_067557882_1]

3. Homoserine dehydrogenase (NADPH) (HSDy), EC 1.1.1.3
   L-Homoserine + NADP+ <=> L-Aspartate 4-semialdehyde + H+ + NADPH  (cytosol)
   Genes: aalo17_RS07865 [WP_067557876_1]

4. Dihydrodipicolinate synthase (DHDPS)
   L-Aspartate 4-semialdehyde + Pyruvate => 2,3-Dihydrodipicolinate + H+ + 2 H2O  (cytosol)
   Genes: dapA [WP_067555850_1] or aalo17_RS11915 [WP_067559845_1]

5. Dihydrodipicolinate reductase (NADPH) (DHDPRy), EC 1.3.1.26
   2,3-Dihydrodipicolinate + H+ + NADPH => NADP+ + 2,3,4,5-Tetrahydrodipicolinate  (cytosol)
   Genes: dapB [WP_082743235_1]

6. Tetrahydrodipicolinate succinylase (THDPS), EC 2.3.1.117
   H2O + Succinyl-CoA + 2,3,4,5-Tetrahydrodipicolinate => CoA + N-Succinyl-2-L-amino-6-oxoheptanedioate  (cytosol)
   Genes: WP_067560080.1

7. Succinyldiaminopimelate transaminase (SDPTA), EC 2.6.1.17
   2-Oxoglutarate + N-Succinyl-LL-2,6-diaminoheptanedioate <=> L-Glutamate + N-Succinyl-2-L-amino-6-oxoheptanedioate  (cytosol)
   Genes: aalo17_RS01820 [WP_067554819_1] or aalo17_RS04400 [WP_067556038_1] or WP_067560271.1 or aalo17_RS12210 [WP_067560305_1]

8. Homoserine kinase (HSK), EC 2.7.1.39
   ATP + L-Homoserine => ADP + H+ + O-Phospho-L-homoserine  (cytosol)
   Genes: thrB [WP_067557870_1]

9. Threonine synthase (THRS), EC 4.2.3.1
   H2O + O-Phospho-L-homoserine => Phosphate + L-Threonine  (cytosol)
   Genes: thrC [WP_067557873_1]

10. Succinyl-diaminopimelate desuccinylase (SDPDS), EC 3.5.1.18
   H2O + N-Succinyl-LL-2,6-diaminoheptanedioate => LL-2,6-Diaminoheptanedioate + Succinate  (cytosol)
   Genes: pepV [WP_067556273_1]

11. Diaminopimelate epimerase (DAPE), EC 5.1.1.7
   LL-2,6-Diaminoheptanedioate <=> Meso-2,6-Diaminoheptanedioate  (cytosol)
   Genes: WP_082743434.1

12. Diaminopimelate decarboxylase (DAPDC), EC 4.1.1.20
   Meso-2,6-Diaminoheptanedioate + H+ => CO2 + L-Lysine  (cytosol)
   Genes: lysA [WP_067555855_1]